Transport, Outer Membrane in Halomonas subterranea CGMCC 1 6495
Subsystem of EMBL GEMs Halomonas subterranea CGMCC 1 6495, a genome-scale metabolic model of Halomonas subterranea CGMCC 1 6495. It holds 32 reactions and 16 genes.
The model file names no subsystems; reactions are grouped by the subsystem or pathway that their identifiers have in BiGG, VMH, KEGG or MetaCyc, so a group may be only a fragment of its pathway.

- 2-Dehydro-D-gluconate [extracellular space] ⇌ 2-Dehydro-D-gluconate [periplasm]. Ketogluconate transport via diffusion  extracellular to periplasm, no gene assigned.
- 3,4-Dihydroxybenzoate [extracellular space] ⇌ 3,4-Dihydroxybenzoate [periplasm]. 3,4DHBZt2, no gene assigned.
- 4-Hydroxybenzoate [extracellular space] ⇌ 4-Hydroxybenzoate [periplasm]. 4-Hydroxybenzoate transport (extracellular), encoded by WP_092828593.1.
- Arsenate [extracellular space] ⇌ Arsenate [periplasm]. Arsenate transporter (extracellular to periplasm), encoded by WP_092828593.1.
- Choline sulfate [extracellular space] ⇌ Choline sulfate [periplasm]. CHOLS LPAREN ex RPAREN, encoded by WP_066320041.1.
- Chloramphenicol [periplasm] + H+ [periplasm] → H+ [cytosol] + Chloramphenicol [extracellular space]. Chloramphenicol transport via TolC system, encoded by (WP_092826716.1 and WP_092826719.1 and WP_092830669.1) or (WP_092826716.1 and WP_092830669.1 and WP_092830673.1) or (WP_092826719.1 and WP_092828023.1 and WP_092830669.1) or (WP_092826719.1 and WP_092830669.1 and WP_092830671.1).
- Chromate [extracellular space] ⇌ Chromate [periplasm]. Cromate transport via diffusion (extracellular to periplasm), encoded by WP_092828593.1.
- Dodecanoate (n-C12:0) [extracellular space] → Dodecanoate (n-C12:0) [periplasm]. Fatty acid (dodecanoate) transport via facilitated irreversible diffusion (extracellular to periplasm), encoded by WP_092827699.1.
- Doxorubicin [periplasm] + H+ [periplasm] → H+ [cytosol] + Doxorubicin [extracellular space]. Doxorubicin transport via TolC system, encoded by (WP_092826716.1 and WP_092826719.1 and WP_092830669.1) or (WP_092826716.1 and WP_092830669.1 and WP_092830673.1) or (WP_092826719.1 and WP_092828023.1 and WP_092830669.1) or (WP_092826719.1 and WP_092830669.1 and WP_092830671.1).
- Fe-enterobactin [extracellular space] + H+ [periplasm] → H+ [cytosol] + Fe-enterobactin [periplasm]. Fe-enterobactin transport via ton system (extracellular), no gene assigned.
- Fusidic acid [periplasm] + H+ [periplasm] → H+ [cytosol] + Fusidic acid [extracellular space]. Fusidic acid transport via TolC system, encoded by (WP_092826716.1 and WP_092826719.1 and WP_092830669.1) or (WP_092826716.1 and WP_092830669.1 and WP_092830673.1) or (WP_092826719.1 and WP_092828023.1 and WP_092830669.1) or (WP_092826719.1 and WP_092830669.1 and WP_092830671.1).
- Guanine [extracellular space] ⇌ Guanine [periplasm]. Guanine transport via diffusion (extracellular to periplasm), encoded by WP_092828593.1.
- Hexadecanoate (n-C16:0) [extracellular space] → Hexadecanoate (n-C16:0) [periplasm]. Hexadecanoate transport via facilitated irreversible diffusion (extracellular to periplasm), encoded by WP_092827699.1.
- Hexadecenoate (n-C16:1) [extracellular space] → Hexadecenoate (n-C16:1) [periplasm]. Hexadecenoate transport via facilitated irreversible diffusion (extracellular to periplasm), encoded by WP_092827699.1.
- 4-Hydroxyphenylacetate [extracellular space] ⇌ 4-Hydroxyphenylacetate [periplasm]. 4-hydroxyphenylacetate transport via diffusion (extracellular to periplasm), encoded by WP_092825553.1 or WP_092825599.1.
- Isobutyrate [extracellular space] ⇌ Isobutyrate [periplasm]. Isobutyrate transport via diffusion (extracellular to periplasm), encoded by WP_092828593.1.
- KDO(2)-lipid IV(A) [periplasm] → KDO(2)-lipid IV(A) [extracellular space]. KDO(2)-lipid IV A transport via vector (periplasm to extracellular), no gene assigned.
- H+ [periplasm] + Minocycline [periplasm] → H+ [cytosol] + Minocycline [extracellular space]. Minocycline transport via TolC system, encoded by (WP_092826716.1 and WP_092826719.1 and WP_092830669.1) or (WP_092826716.1 and WP_092830669.1 and WP_092830673.1) or (WP_092826719.1 and WP_092828023.1 and WP_092830669.1) or (WP_092826719.1 and WP_092830669.1 and WP_092830671.1).
- Nitrogen [extracellular space] ⇌ Nitrogen [periplasm]. Nitrogen exchange, diffusion (extra-organism to periplasm), encoded by WP_092828593.1.
- Octadecanoate (n-C18:0) [extracellular space] → Octadecanoate (n-C18:0) [periplasm]. Octadecanoate transport via facilitated irreversible diffusion (extracellular to periplasm), encoded by WP_092827699.1.
- Octadecenoate (n-C18:1) [extracellular space] → Octadecenoate (n-C18:1) [periplasm]. Octadecenoate (n-C18:1) transport via facilitated irreversible diffusion (extracellular to periplasm), encoded by WP_092827699.1.
- Oxalate [extracellular space] ⇌ Oxalate [periplasm]. Oxalate:Formate antiporter (extracellular to periplasm), encoded by WP_092828593.1.
- 1-Propanol [extracellular space] ⇌ 1-Propanol [periplasm]. Propanol transport via diffusion (extracellular to periplasm), encoded by WP_092828593.1.
- H+ [periplasm] + Salmochelin-S4-Fe-III [extracellular space] → H+ [cytosol] + Salmochelin-S4-Fe-III [periplasm]. Salmochelin S4 Fe III transport via ton system extracellular, encoded by (WP_092825194.1 and WP_092826058.1 and WP_092828426.1 and WP_092828428.1) or (WP_092825194.1 and WP_092827042.1 and WP_092828426.1 and WP_092828428.1).
- Toluene [extracellular space] ⇌ Toluene [periplasm]. Toluene  outer membrane porin transport, encoded by WP_092828593.1.
- Tetradecanoate (n-C14:0) [extracellular space] → Tetradecanoate (n-C14:0) [periplasm]. Tetradecanoate transport via facilitated irreversible diffusion (extracellular to periplasm), encoded by WP_092827699.1.
- Tetradecenoate (n-C14:1) [extracellular space] → Tetradecenoate (n-C14:1) [periplasm]. Tetradecenoate transport via facilitated irreversible diffusion (extracellular to periplasm), encoded by WP_092827699.1.
- H+ [periplasm] + Tetracycline [periplasm] → H+ [cytosol] + Tetracycline [extracellular space]. Tetracycline transport via TolC system, encoded by (WP_092826716.1 and WP_092826719.1 and WP_092830669.1) or (WP_092826716.1 and WP_092830669.1 and WP_092830673.1) or (WP_092826719.1 and WP_092828023.1 and WP_092830669.1) or (WP_092826719.1 and WP_092830669.1 and WP_092830671.1).
- Novobiocin [extracellular space] ⇌ Novobiocin [periplasm]. Novobiocin transport via diffusion (extracellular to periplasm), spontaneous (no gene).
- H+ [periplasm] + Novobiocin [periplasm] → H+ [cytosol] + Novobiocin [extracellular space]. Novobiocin transport via TolC system, encoded by (WP_092826716.1 and WP_092826719.1 and WP_092830669.1) or (WP_092826716.1 and WP_092830669.1 and WP_092830673.1) or (WP_092826719.1 and WP_092828023.1 and WP_092830669.1) or (WP_092826719.1 and WP_092830669.1 and WP_092830671.1).
- Rifampin [extracellular space] ⇌ Rifampin [periplasm]. Rifampin transport via diffusion (extracellular to periplasm), spontaneous (no gene).
- H+ [periplasm] + Rifampin [periplasm] → H+ [cytosol] + Rifampin [extracellular space]. Rifampin transport via TolC system, encoded by (WP_092826716.1 and WP_092826719.1 and WP_092830669.1) or (WP_092826716.1 and WP_092830669.1 and WP_092830673.1) or (WP_092826719.1 and WP_092828023.1 and WP_092830669.1) or (WP_092826719.1 and WP_092830669.1 and WP_092830671.1).

Genes: WP_092828593.1, WP_066320041.1, WP_092826716.1, WP_092826719.1, WP_092830669.1, WP_092830673.1, WP_092828023.1, WP_092830671.1, WP_092827699.1, WP_092825553.1, WP_092825599.1, WP_092825194.1, WP_092826058.1, WP_092828426.1, WP_092828428.1, WP_092827042.1